Chaetoceros_gracilis_photo (zimmermann-kogadeeva-group/Practical_Metabolic_modelling): Glycine serine and threonine metabolism
Organism: Chaetoceros neogracilis
3 reactions.
The model file names no subsystems; reactions are grouped by the subsystem or pathway that their identifiers have in BiGG, VMH, KEGG or MetaCyc, so a group may be only a fragment of its pathway.

- ATP + Glycine + tRNA(Gly) => AMP + Diphosphate + Glycyl-tRNA(Gly) in the cytosol. glycine tRNA ligase, no gene assigned.
- L-Threonine + ATP + tRNA(Thr) => AMP + Diphosphate + L-Threonyl-tRNA(Thr) in the cytosol. threonine tRNA ligase, no gene assigned.
- O-Phospho-L-serine + H2O => L Serine + Phosphate in the cytosol. phosphoserine phosphatase (EC 3.1.3.3), no gene assigned.